# Streptomycin biosynthesis - Solibacillus sp. R5-41
KEGG pathway sob00521
Organism: Solibacillus sp. R5-41 (Prokaryotes > Bacteria > Bacilli > Solibacillus)
The steps and any description are KEGG's general ones. This genome's genes are matched to them by orthology.
Class: Metabolism > Biosynthesis of other secondary metabolites

[dTDP-L-Rha biosynthesis, Glc-1P => dTDP-L-Rha (module M00793, partly present)]
Step 1: D-Glucose 1-phosphate => dTDP-glucose. dTTP + D-Glucose 1-phosphate <=> Diphosphate + dTDP-glucose (R02328, EC 2.7.7.24). Catalysed by glucose-1-phosphate thymidylyltransferase: rfbA (CSE16_04935).
Step 2: dTDP-glucose => dTDP-4-oxo-6-deoxy-D-glucose. dTDP-glucose <=> dTDP-4-oxo-6-deoxy-D-glucose + H2O (R06513, EC 4.2.1.46). Catalysed by dTDP-glucose 4,6-dehydratase: rfbB (CSE16_04940).
Step 3: dTDP-4-oxo-6-deoxy-D-glucose => dTDP-4-dehydro-beta-L-rhamnose. Reaction R06514. No gene is listed for this step.
Step 4: dTDP-4-dehydro-beta-L-rhamnose => dTDP-L-rhamnose. dTDP-L-rhamnose + NADP+ <=> dTDP-4-dehydro-beta-L-rhamnose + NADPH + H+ (R02777, EC 1.1.1.133). Catalysed by dTDP-4-dehydrorhamnose reductase: CSE16_11410, CSE16_08370.

[Further reactions]
* D-Glucose 1-phosphate <=> D-Glucose 6-phosphate (R08639, EC 5.4.2.2). Catalysed by phosphoglucomutase: CSE16_02805.
* 1D-myo-Inositol 3-phosphate => myo-Inositol. 1D-myo-Inositol 3-phosphate + H2O <=> myo-Inositol + Orthophosphate (R01187, EC 3.1.3.25). Catalysed by myo-inositol-1(or 4)-monophosphatase: CSE16_03710.
* D-Glucose => D-Glucose 6-phosphate. ATP + D-Glucose <=> ADP + D-Glucose 6-phosphate (R00299, EC 2.7.1.2). Catalysed by glucokinase: CSE16_17390, CSE16_19105.
